Isopentenyl diphosphate biosynthesis via DXP pathway in Actinokineospora iranica

Class: Isoprenoid biosynthesis. Proteins placed by automatic annotation (unreviewed entries).

Sub-pathway: isopentenyl diphosphate from 1-deoxy-D-xylulose 5-phosphate
Step 1 of 6: 1-deoxy-D-xylulose-5-phosphate reductoisomerase (EC 1.1.1.267). Genes: dxr (SAMN05216174_103324, A0A1G6NFM1)
  2-C-methyl-D-erythritol 4-phosphate + NADP(+) = 1-deoxy-D-xylulose 5-phosphate + NADPH + H(+) [RHEA:13717]
Step 2 of 6: 2-C-methyl-D-erythritol 4-phosphate cytidylyltransferase (EC 2.7.7.60). Genes: ispD (SAMN05216174_12450, A0A1G6YYV7)
  2-C-methyl-D-erythritol 4-phosphate + CTP + H(+) = 4-CDP-2-C-methyl-D-erythritol + diphosphate [RHEA:13429]
Step 3 of 6: 4-(cytidine 5'-diphospho)-2-C-methyl-D-erythritol kinase (EC 2.7.1.148). Genes: ispE (SAMN05216174_106349, A0A1G6RHV4)
  4-CDP-2-C-methyl-D-erythritol + ATP = 4-CDP-2-C-methyl-D-erythritol 2-phosphate + ADP + H(+) [RHEA:18437]
Step 4 of 6: 2-C-methyl-D-erythritol 2,4-cyclodiphosphate synthase (EC 4.6.1.12). Genes: ispF (SAMN05216174_12451, A0A1G6Z178)
  4-CDP-2-C-methyl-D-erythritol 2-phosphate = 2-C-methyl-D-erythritol 2,4-cyclic diphosphate + CMP [RHEA:23864]
Step 5 of 6: (E)-4-hydroxy-3-methylbut-2-enyl-diphosphate synthase (flavodoxin) (EC 1.17.7.3). Genes: ispG (SAMN05216174_103326, A0A1G6NG48), ispG (SAMN05216174_113102, A0A1G6VU92)
  (2E)-4-hydroxy-3-methylbut-2-enyl diphosphate + oxidized [flavodoxin] + H2O + 2 H(+) = 2-C-methyl-D-erythritol 2,4-cyclic diphosphate + reduced [flavodoxin] [RHEA:43604]
Step 6 of 6: 4-hydroxy-3-methylbut-2-enyl diphosphate reductase (EC 1.17.7.4). Genes: ispH (SAMN05216174_102482, A0A1G6ME15), ispH (SAMN05216174_106233, A0A1G6RBB2)
  isopentenyl diphosphate + 2 oxidized [2Fe-2S]-[ferredoxin] + H2O = (2E)-4-hydroxy-3-methylbut-2-enyl diphosphate + 2 reduced [2Fe-2S]-[ferredoxin] + 2 H(+) [RHEA:24488]
  dimethylallyl diphosphate + 2 oxidized [2Fe-2S]-[ferredoxin] + H2O = (2E)-4-hydroxy-3-methylbut-2-enyl diphosphate + 2 reduced [2Fe-2S]-[ferredoxin] + 2 H(+) [RHEA:24825]
Step 6 of 6: 4-hydroxy-3-methylbut-2-enyl diphosphate reductase (EC 1.17.7.4). Genes: ispH (SAMN05216174_113101, A0A1G6VWJ5)
  dimethylallyl diphosphate + 2 oxidized [2Fe-2S]-[ferredoxin] + H2O = (2E)-4-hydroxy-3-methylbut-2-enyl diphosphate + 2 reduced [2Fe-2S]-[ferredoxin] + 2 H(+) [RHEA:24825]
  isopentenyl diphosphate + 2 oxidized [2Fe-2S]-[ferredoxin] + H2O = (2E)-4-hydroxy-3-methylbut-2-enyl diphosphate + 2 reduced [2Fe-2S]-[ferredoxin] + 2 H(+) [RHEA:24488]
